L-tryptophan biosynthesis in Streptomyces cellostaticus

Class: Amino-acid biosynthesis. Proteins placed by automatic annotation (unreviewed entries).

Sub-pathway: L-tryptophan from chorismate
Step 1 of 5: anthranilate synthase (EC 4.1.3.27). Genes: trpE (AQI88_05230, A0A101NRL9)
  chorismate + L-glutamine = anthranilate + pyruvate + L-glutamate + H(+) [RHEA:21732]
Step 2 of 5: anthranilate phosphoribosyltransferase (EC 2.4.2.18). Genes: trpD (AQI88_05755, A0A117PXV6)
  N-(5-phospho-beta-D-ribosyl)anthranilate + diphosphate = 5-phospho-alpha-D-ribose 1-diphosphate + anthranilate [RHEA:11768]
Step 3 of 5: phosphoribosylanthranilate isomerase (EC 5.3.1.24); 1-(5-phosphoribosyl)-5-[(5-phosphoribosylamino)methylideneamino]imidazole-4-carboxamide isomerase (EC 5.3.1.16). Genes: priA (AQI88_05270, A0A101NRB4)
  N-(5-phospho-beta-D-ribosyl)anthranilate = 1-(2-carboxyphenylamino)-1-deoxy-D-ribulose 5-phosphate [RHEA:21540]
  1-(5-phospho-beta-D-ribosyl)-5-[(5-phospho-beta-D-ribosylamino)methylideneamino]imidazole-4-carboxamide = 5-[(5-phospho-1-deoxy-D-ribulos-1-ylimino)methylamino]-1-(5-phospho-beta-D-ribosyl)imidazole-4-carboxamide [RHEA:15469]
Step 4 of 5: indole-3-glycerol-phosphate synthase (EC 4.1.1.48). Genes: trpC (AQI88_05210, A0A101NRA1), trpC (AQI88_00075, A0A101NTB3)
  1-(2-carboxyphenylamino)-1-deoxy-D-ribulose 5-phosphate + H(+) = (1S,2R)-1-C-(indol-3-yl)glycerol 3-phosphate + CO2 + H2O [RHEA:23476]
Step 5 of 5: tryptophan synthase (EC 4.2.1.20). Genes: trpA (AQI88_05200, A0A101NRA3), trpB (AQI88_05205, A0A101NRM6)
  (1S,2R)-1-C-(indol-3-yl)glycerol 3-phosphate + L-serine = D-glyceraldehyde 3-phosphate + L-tryptophan + H2O [RHEA:10532]
